# Protein homeostasis > autophagy > phagophore expansion > ATG8-phosphatidylethanolamine conjugation system > ATG8-maturation peptidase (ATG4)

Organism: Musa acuminata
Source: MapMan bin assignment (PLAZA 5.0)

Genes assigned to this bin (2):
- Ma01_g10850
- Ma11_g07210

Identifier: 19.3.3.4.2
Parent bin: Protein homeostasis > autophagy > phagophore expansion > ATG8-phosphatidylethanolamine conjugation system
